CTP biosynthesis via salvage pathway in Flavobacterium rakeshii

Class: Pyrimidine metabolism. Proteins placed by automatic annotation (unreviewed entries).

Sub-pathway: CTP from cytidine
Step 1 of 3: uridine/cytidine kinase (EC 2.7.1.48). Genes: GN157_10870 (A0A6N8HD40)
  cytidine + ATP = CMP + ADP + H(+) [RHEA:24674]
  uridine + ATP = UMP + ADP + H(+) [RHEA:16825]
